Carbohydrate metabolism > trehalose metabolism > trehalose-6-phosphate synthase
Setaria italica, MapMan bin assignment (PLAZA 5.0)

Identifier: 3.3.1
Parent bin: Carbohydrate metabolism > trehalose metabolism

Genes assigned to this bin (1):
- Seita.3G176900
